Pathway: Amino sugar and nucleotide sugar metabolism - Agromyces intestinalis
KEGG pathway ail00520
Organism: Agromyces intestinalis (Prokaryotes > Bacteria > Actinomycetota > Agromyces)
Genes are placed on KEGG's reference pathway by orthology. The organism may not use every step.
Only part of this genome's gene assignments is listed here.
Class: Metabolism > Glycan biosynthesis and metabolism

[UDP-MurNAc biosynthesis, Fru-6P => UDP-MurNAc (module M00995, complete in this genome)]
(1) D-Fructose 6-phosphate => D-Glucosamine 6-phosphate. L-Glutamine + D-Fructose 6-phosphate <=> L-Glutamate + D-Glucosamine 6-phosphate (R00768, EC 2.6.1.16). Catalysed by glutamine---fructose-6-phosphate transaminase (isomerizing): glmS (FLP10_12725).
(2) D-Glucosamine 6-phosphate <=> alpha-D-Glucosamine 1-phosphate. Reaction R02060.
(3) alpha-D-Glucosamine 1-phosphate => N-Acetyl-alpha-D-glucosamine 1-phosphate. Acetyl-CoA + alpha-D-Glucosamine 1-phosphate <=> CoA + N-Acetyl-alpha-D-glucosamine 1-phosphate (R05332, EC 2.3.1.157). Catalysed by bifunctional UDP-N-acetylglucosamine pyrophosphorylase / glucosamine-1-phosphate N-acetyltransferase: glmU (FLP10_13930).
(4) N-Acetyl-alpha-D-glucosamine 1-phosphate => UDP-N-acetyl-alpha-D-glucosamine. UTP + N-Acetyl-alpha-D-glucosamine 1-phosphate <=> Diphosphate + UDP-N-acetyl-alpha-D-glucosamine (R00416, EC 2.7.7.23). Catalysed by bifunctional UDP-N-acetylglucosamine pyrophosphorylase / glucosamine-1-phosphate N-acetyltransferase: glmU.
(5) UDP-N-acetyl-alpha-D-glucosamine => UDP-N-acetyl-3-(1-carboxyvinyl)-D-glucosamine. Phosphoenolpyruvate + UDP-N-acetyl-alpha-D-glucosamine <=> UDP-N-acetyl-3-(1-carboxyvinyl)-D-glucosamine + Orthophosphate (R00660, EC 2.5.1.7). Catalysed by UDP-N-acetylglucosamine 1-carboxyvinyltransferase: murA (FLP10_15665).
(6) UDP-N-acetyl-3-(1-carboxyvinyl)-D-glucosamine => UDP-N-acetylmuramate. Reaction R03191 or R03192.

[UDP-Glc biosynthesis, Glc => UDP-Glc (module M00549, complete in this genome)]
(1) alpha-D-Glucose => alpha-D-Glucose 6-phosphate. ATP + alpha-D-Glucose <=> ADP + alpha-D-Glucose 6-phosphate (R01786, EC 2.7.1.2). Catalysed by glucokinase: FLP10_01320, FLP10_02345, FLP10_07030, FLP10_13120.
(2) alpha-D-Glucose 6-phosphate <=> D-Glucose 1-phosphate. D-Glucose 1-phosphate <=> alpha-D-Glucose 6-phosphate (R00959, EC 5.4.2.2). Catalysed by phosphoglucomutase: FLP10_07215.
(3) D-Glucose 1-phosphate <=> UDP-glucose. UTP + D-Glucose 1-phosphate <=> Diphosphate + UDP-glucose (R00289, EC 2.7.7.9). Catalysed by UTP--glucose-1-phosphate uridylyltransferase: galU (FLP10_13600).

[GDP-Man biosynthesis, Fru-6P => GDP-Man (module M01000, complete in this genome)]
(1) D-Fructose 6-phosphate <=> D-Mannose 6-phosphate. D-Mannose 6-phosphate <=> D-Fructose 6-phosphate (R00772, EC 5.3.1.8). Catalysed by mannose-6-phosphate isomerase: manA (FLP10_03155).
(2) D-Mannose 6-phosphate <=> D-Mannose 1-phosphate (R01818, EC 5.4.2.8). Catalysed by phosphomannomutase: FLP10_03085, FLP10_03495.
(3) D-Mannose 1-phosphate <=> GDP-mannose. GTP + D-Mannose 1-phosphate <=> Diphosphate + GDP-mannose (R00885, EC 2.7.7.13). Catalysed by mannose-1-phosphate guanylyltransferase: FLP10_03550.

[UDP-Gal biosynthesis, Gal => UDP-Gal (module M00554, complete in this genome)]
(1) alpha-D-Galactose => alpha-D-Galactose 1-phosphate. ATP + alpha-D-Galactose <=> ADP + alpha-D-Galactose 1-phosphate (R01092, EC 2.7.1.6). Catalysed by galactokinase: galK (FLP10_13210).
(2) alpha-D-Galactose 1-phosphate <=> UDP-alpha-D-galactose. UDP-glucose + alpha-D-Galactose 1-phosphate <=> D-Glucose 1-phosphate + UDP-alpha-D-galactose (R00955, EC 2.7.7.12). Catalysed by UDPglucose--hexose-1-phosphate uridylyltransferase: galT (FLP10_13215).

[UDP-Galf biosynthesis, UDP-Glc => UDP-Galf (module M01004, complete in this genome)]
(1) UDP-glucose <=> UDP-alpha-D-galactose (R00291, EC 5.1.3.2). Catalysed by UDP-glucose 4-epimerase: galE (FLP10_03115), galE (FLP10_03370).
(2) UDP-alpha-D-galactose <=> UDP-alpha-D-galactofuranose (R00505, EC 5.4.99.9). Catalysed by UDP-galactopyranose mutase: glf (FLP10_03250), glf (FLP10_03965).

[Further reactions]
  UDP-glucose => UDP-glucuronate. UDP-glucose + H2O + 2 NAD+ <=> UDP-glucuronate + 2 NADH + 2 H+ (R00286, EC 1.1.1.22). Catalysed by UDPglucose 6-dehydrogenase: FLP10_03165, FLP10_03910, FLP10_06895.
  D-Glucosamine 6-phosphate => D-Fructose 6-phosphate. D-Glucosamine 6-phosphate + H2O <=> D-Fructose 6-phosphate + Ammonia (R00765, EC 3.5.99.6). Catalysed by glucosamine-6-phosphate deaminase: nagB (FLP10_13125).
  UDP-N-acetyl-alpha-D-glucosamine <=> UDP-N-acetyl-D-mannosamine (R00420, EC 5.1.3.14). Catalysed by UDP-N-acetylglucosamine 2-epimerase (non-hydrolysing): FLP10_03295.
  N-Acetyl-D-glucosamine 6-phosphate => D-Glucosamine 6-phosphate. N-Acetyl-D-glucosamine 6-phosphate + H2O <=> D-Glucosamine 6-phosphate + Acetate (R02059, EC 3.5.1.25). Catalysed by N-acetylglucosamine-6-phosphate deacetylase: nagA (FLP10_13160).
  Chitobiose => N-Acetyl-D-glucosamine. Chitobiose + H2O <=> 2 N-Acetyl-D-glucosamine (R00022, EC 3.2.1.52). Catalysed by hexosaminidase: FLP10_06785, FLP10_07085, FLP10_07185, FLP10_13165.
  N-Acetylmuramic acid 6-phosphate <=> N-Acetyl-D-glucosamine 6-phosphate. (R)-Lactate + N-Acetyl-D-glucosamine 6-phosphate <=> N-Acetylmuramic acid 6-phosphate + H2O (R08555, EC 4.2.1.126). Catalysed by N-acetylmuramic acid 6-phosphate etherase: murQ (FLP10_11375).
  D-Glucose 1-phosphate <=> ADP-glucose. ATP + D-Glucose 1-phosphate <=> Diphosphate + ADP-glucose (R00948, EC 2.7.7.27). Catalysed by glucose-1-phosphate adenylyltransferase: glgC (FLP10_17245).
  D-Glucose 1-phosphate => dTDP-glucose. dTTP + D-Glucose 1-phosphate <=> Diphosphate + dTDP-glucose (R02328, EC 2.7.7.24). Catalysed by glucose-1-phosphate thymidylyltransferase: rfbA (FLP10_03255).
  UDP-L-arabinose <=> UDP-L-arabinofuranose (R09009, EC 5.4.99.9). Catalysed by UDP-galactopyranose mutase: glf.
  D-Fructose => D-Fructose 6-phosphate. ATP + D-Fructose <=> ADP + D-Fructose 6-phosphate (R00760, EC 2.7.1.4). Catalysed by fructokinase: FLP10_04775.

[Modules complete in this genome]
  UDP-Glc biosynthesis, Glc => UDP-Glc (M00549)
  UDP-Gal biosynthesis, Gal => UDP-Gal (M00554)
  UDP-GlcNAc biosynthesis, prokaryotes, Fru-6P => UDP-GlcNAc (M00909)
  UDP-MurNAc biosynthesis, Fru-6P => UDP-MurNAc (M00995)
  UDP-Galf biosynthesis, UDP-Glc => UDP-Galf (M01004)
  GDP-Man biosynthesis, Fru-6P => GDP-Man (M01000)
